Protein biosynthesis > translation initiation > mRNA loading > mRNA poly-A-tail binding factor (PABP)
Tarenaya hassleriana, MapMan bin assignment (PLAZA 5.0)

Identifier: 17.4.2.5
Parent bin: Protein biosynthesis > translation initiation > mRNA loading

Genes assigned to this bin (12):
THA.LOC104820493, THA.LOC104814171, THA.LOC104810539, THA.LOC104807595, THA.LOC104827503, THA.LOC104800094, THA.LOC104804379, THA.LOC104798793, THA.LOC104825367, THA.LOC104807261, THA.LOC104817957, THA.LOC104804545
